Organism: Aquipseudomonas guryensis. Proteins placed by automatic annotation (unreviewed entries).

Sub-pathway: phenylpyruvate from prephenate
Step 1 of 1: prephenate dehydratase (EC 4.2.1.51); chorismate mutase (EC 5.4.99.5). Genes: pheA (H3H45_08065, A0A7W4H4C7)
  prephenate + H(+) = 3-phenylpyruvate + CO2 + H2O [RHEA:21648]
  chorismate = prephenate [RHEA:13897]

Pathway: L-phenylalanine biosynthesis (amino-acid biosynthesis) in Aquipseudomonas guryensis.
